# Coenzyme metabolism > chlorophyll metabolism > chlorophyll homeostasis

Organism: Sorghum bicolor
Source: MapMan bin assignment (PLAZA 5.0)

Coenzyme metabolism > chlorophyll metabolism > chlorophyll homeostasis > regulatory factor (BCM) (1):
LOC8075930

Identifier: 7.13.3
Parent bin: Coenzyme metabolism > chlorophyll metabolism
Child terms with annotated genes: Coenzyme metabolism > chlorophyll metabolism > chlorophyll homeostasis > regulatory factor (BCM) (1)
